MapMan bin: Protein modification > cysteine disulfide formation > apoplast
Species: Oryza brachyantha
Database: MapMan bin assignment (PLAZA 5.0)
Identifier: 18.12.4
Parent bin: Protein modification > cysteine disulfide formation
Child terms with annotated genes: Protein modification > cysteine disulfide formation > apoplast > atypical quiescin sulfhydryl oxidase (QSOX) (1)

Protein modification > cysteine disulfide formation > apoplast > atypical quiescin sulfhydryl oxidase (QSOX) (1):
- OB05G32570
